One subsystem of EMBL GEMs Stenotrophomonas nitritireducens 2001, a genome-scale metabolic model of Stenotrophomonas nitritireducens 2001: 7 reactions and 4 genes.
The model file names no subsystems; reactions are grouped by the subsystem or pathway that their identifiers have in BiGG, VMH, KEGG or MetaCyc, so a group may be only a fragment of its pathway.

1. 4 Hydroxyphenylpyruvateoxygen oxidoreductase, EC 1.13.11.27
   3-(4-Hydroxyphenyl)pyruvate + O2 => CO2 + Homogentisate  (cytosol)
   Genes: WP_062171839.1

2. Homogentisateoxygen 1 2 oxidoreductase  decyclizing, EC 1.13.11.5
   O2 + Homogentisate => H+ + 4 Maleylacetoacetate  (cytosol)
   Genes: WP_062170185.1

3. Maleylacetoacetate isomerase, EC 5.2.1.2
   4 Maleylacetoacetate => 4 Fumarylacetoacetate  (cytosol)
   Genes: WP_062169513.1

4. Fumarylacetoacetase, EC 3.7.1.2
   H2O + 4 Fumarylacetoacetate => Acetoacetate + Fumarate + H+  (cytosol)

5. 4 carboxy 2 hydroxymuconate 6 semialdehyde dehydrogenase, EC 1.2.1.60
   H2O + Nicotinamide adenine dinucleotide + 2-Hydroxy-5-carboxymethylmuconate-Semialdehyde => 2 H+ + Nicotinamide adenine dinucleotide - reduced + 5-Carboxymethyl-2-hydroxymuconate  (cytosol)

6. 2-hydroxyhepta-2,4-diene-1,7-dioate isomerase
   2-Hydroxyhepta-2-4-dienedioate <=> 2-Oxohept-3-ene-1,7-dioate  (cytosol)
   Genes: WP_062166734.1

7. 2-oxo-hept-3-ene-1,7-dioate hydratase, EC 4.2.1.-
   H2O + 2-Oxohept-3-ene-1,7-dioate => 2,4-Dihydroxyhept-2-enedioate  (cytosol)

Subsystem: Tyrosine metabolism